EMBL GEMs Thermaerobacter marianensis DSM 12885: Reactions with no subsystem
Organism: Thermaerobacter marianensis DSM 12885
17 reactions and 10 genes.

reaction | equation | compartment | EC | gene rule | PMID
Cysteine transaminase irreversible | L-Glutamate + Mercaptopyruvate → 2-Oxoglutarate + L-Cysteine | cytosol | 2.6.1.3 | - | -
SCYSSL | 2 Reduced glutathione + S-Sulfo-L-cysteine ⇌ L-Cysteine + Oxidized glutathione + H+ + Sulfite | cytosol | - | - | -
O succinylhomoserine lyase  L cysteine | L-Cysteine + O-Succinyl-L-homoserine → H+ + Succinate + L Cystathionine | cytosol | - | - | -
Cystathionine g lyase | H2O + L Cystathionine → 2-Oxobutanoate + L-Cysteine + Ammonium | cytosol | - | WP_013496037.1 | -
Biomass reaction | 0.000215957 10-Formyltetrahydrofolate + 0.497466 L-Alanine + 0.000215957 S-Adenosyl-L-methionine + 0.286451 L-Arginine + 0.233442 L-Asparagine + 0.233442 L-Aspartate + 52.4155 ATP + 0.00504062 Calcium + 0.00504062 Chloride + 0.000557809 CoA + 9.68419e-05 Co2+ + 0.129292 CTP + 0.000686609 Cu2+ + 0.0886878 L-Cysteine + 0.0253397 DATP + 0.0261638 DCTP + 0.0261638 DGTP + 0.0253397 DTTP + 0.000215957 FAD + 0.00650293 Fe2+ + 0.00756142 Fe3+ + 0.254849 L-Glutamine + 0.254849 L-Glutamate + 0.59329 Glycine + 0.208303 GTP + 47.0666 H2O + 0.0917461 L-Histidine + 0.281354 L-Isoleucine + 0.189029 Potassium + 0.436303 L-Leucine + 0.332324 L-Lysine + 0.148832 L-Methionine + 0.00840103 Magnesium + 0.000215957 5,10-Methylenetetrahydrofolate + 0.000669178 Mn2+ + 9.68419e-05 Menaquinol 8 + 0.00177318 NAD+ + 0.000432883 NADP+ + 0.179414 L-Phenylalanine + 0.214074 L-Proline + 0.000215957 Pyridoxal 5'-phosphate + 0.000215957 Riboflavin + 0.208977 L-Serine + 0.004201 Sulfate + 0.000215957 5,6,7,8-Tetrahydrofolate + 0.000215957 Thiamine diphosphate + 0.245675 L-Threonine + 0.0550478 L-Tryptophan + 0.133541 L-Tyrosine + 0.0968419 Undecaprenyl-diphospho-N-acetylmuramoyl-(N-acetylglucosamine)-L-ala-D-glu-meso-2,6-diaminopimeloyl-D-ala-D-ala + 0.139553 UTP + 0.409798 L-Valine + 0.000330231 Zinc → 52.2462 ADP + 52.2462 H+ + 52.242 Phosphate + 0.749462 Diphosphate | cytosol | - | - | -
3 hydroxyacyl CoA dehydratase  3 hydroxydodecanoyl CoA | (S)-3-Hydroxydodecanoyl-CoA ⇌ H2O + Trans Dodec 2 enoyl CoA | cytosol | - | WP_013494950.1 | -
NAD(P)H-flavin oxidoreductase | Reduced FMN + NADP+ → FMN + H+ + NADPH | cytosol | 1.5.1.39 | - | -
3 hydroxyacyl CoA dehydrogenase  acetoacetyl CoA | Acetoacetyl-CoA + H+ + NADH ⇌ NAD+ + S 3 Hydroxybutyryl CoA | cytosol | - | WP_013495316.1 | -
3 hydroxyacyl CoA dehydratase  3 hydroxybutanoyl CoA | S 3 Hydroxybutyryl CoA ⇌ Crotonoyl-CoA + H2O | cytosol | - | WP_013494950.1 | -
Hydroxymethylglutaryl CoA synthase (ir) | Acetoacetyl-CoA + Acetyl-CoA + H2O → CoA + H+ + Hydroxymethylglutaryl CoA | cytosol | 2.3.3.10 | - | -
IMP cyclohydrolase | 5-Formamido-1-(5-phospho-D-ribosyl)imidazole-4-carboxamide → H2O + IMP | cytosol | 3.5.4.10 | WP_013495835.1 | -
Acetohydroxy acid isomeroreductase | (S)-2-Acetolactate + H+ + NADPH → (R)-2,3-Dihydroxy-3-methylbutanoate + NADP+ | cytosol | 1.1.1.86 | WP_013496175.1 | -
OP4ENH3 | H2O + 2-Oxopent-4-enoate → 4-Hydroxy-2-oxopentanoate | cytosol | 4.2.1.80 | WP_013496187.1 | -
HOPNTAL3 | 4-Hydroxy-2-oxopentanoate → Acetaldehyde + Pyruvate | cytosol | 4.1.3.39 | WP_013496184.1 | -
Phosphoglycerate kinase | 3-Phospho-D-glyceroyl phosphate + ADP ⇌ 3-Phospho-D-glycerate + ATP | cytosol | - | WP_013496620.1 | -
Phosphoglycerate mutase | 3-Phospho-D-glycerate ⇌ D-Glycerate 2-phosphate | cytosol | 5.4.2.12 | WP_013496618.1 | -
Succinyldiaminopimelate transaminase | L-Glutamate + N-Succinyl-2-L-amino-6-oxoheptanedioate → 2-Oxoglutarate + N-Succinyl-LL-2,6-diaminoheptanedioate | cytosol | 2.6.1.17 | WP_013494963.1 | -

Genes: WP_013496037.1, WP_013494950.1, WP_013495316.1, WP_013496184.1, WP_013495835.1, WP_013496175.1, WP_013496187.1, WP_013496620.1, WP_013496618.1, WP_013494963.1